One subsystem of EMBL GEMs Paenibacillus ginsengihumi DSM 21568, a genome-scale metabolic model of Paenibacillus ginsengihumi DSM 21568: 27 reactions and 29 genes.
The model file names no subsystems; reactions are grouped by the subsystem or pathway that their identifiers have in BiGG, VMH, KEGG or MetaCyc, so a group may be only a fragment of its pathway.

reaction | equation | compartment | EC | gene rule | PMID
Adenosylmethionine decarboxylase | S-Adenosyl-L-methionine + H+ => S-Adenosylmethioninamine + CO2 | cytosol | 4.1.1.50 | WP_019533454.1 | -
Spermidine synthase | S-Adenosylmethioninamine + Putrescine => 5-Methylthioadenosine + H+ + Spermidine | cytosol | 2.5.1.16 | WP_019535714.1 | -
Methylthioadenosine nucleosidase | 5-Methylthioadenosine + H2O => 5-Methylthio-D-ribose + Adenine | cytosol | 3.2.2.9 | WP_019533600.1 or WP_083935545.1 | -
5-methylthioribose kinase | 5-Methylthio-D-ribose + ATP => ADP + H+ + 5-Methylthio-5-deoxy-D-ribose 1-phosphate | cytosol | 2.7.1.100 | WP_019535022.1 | -
5-methylthioribose-1-phosphate isomerase | 5-Methylthio-5-deoxy-D-ribose 1-phosphate <=> 5-Methylthio-5-deoxy-D-ribulose 1-phosphate | cytosol | 5.3.1.23 | WP_019535021.1 | -
5-Methylthio-5-deoxy-D-ribulose 1-phosphate dehydratase | 5-Methylthio-5-deoxy-D-ribulose 1-phosphate => H2O + 2,3-diketo-5-methylthio-1-phosphopentane | cytosol | 4.2.1.109 | WP_019533109.1 | -
Carbamoyl-phosphate synthase (glutamine-hydrolysing) | 2 ATP + L-Glutamine + H2O + Bicarbonate => 2 ADP + Carbamoyl phosphate + L-Glutamate + 2 H+ + Phosphate | cytosol | 6.3.5.5 | WP_019533100.1 and WP_019533101.1 | -
Ornithine carbamoyltransferase | Carbamoyl phosphate + Ornithine <=> L-Citrulline + H+ + Phosphate | cytosol | 2.1.3.3 | WP_019534874.1 | -
Argininosuccinate synthase | L-Aspartate + ATP + L-Citrulline => AMP + N(omega)-(L-Arginino)succinate + H+ + Diphosphate | cytosol | 6.3.4.5 | WP_019534873.1 | -
Argininosuccinate lyase | N(omega)-(L-Arginino)succinate <=> L-Arginine + Fumarate | cytosol | 4.3.2.1 | WP_019534872.1 | -
Arginine decarboxylase | L-Arginine + H+ => Agmatine + CO2 | cytosol | 4.1.1.19 | WP_040742541.1 | -
Agmatinase | Agmatine + H2O => Putrescine + Urea | cytosol | 3.5.3.11 | WP_019533339.1 or WP_019535715.1 or WP_019536368.1 | -
Putrescine Transaminase | 2-Oxoglutarate + Putrescine => 4-Aminobutanal + L-Glutamate | cytosol | 2.6.1.82 | - | -
N-acetylglutamate synthase | Acetyl-CoA + L-Glutamate => N-Acetyl-L-glutamate + CoA + H+ | cytosol | 2.3.1.1 | WP_019536085.1 or WP_040741588.1 | -
Acetylglutamate kinase | N-Acetyl-L-glutamate + ATP => N-Acetyl-L-glutamyl 5-phosphate + ADP | cytosol | 2.7.2.8 | WP_019534876.1 | -
N-acetyl-g-glutamyl-phosphate reductase | N-Acetyl-L-glutamate 5-semialdehyde + NADP+ + Phosphate <=> N-Acetyl-L-glutamyl 5-phosphate + H+ + NADPH | cytosol | 1.2.1.38 | WP_019534878.1 | -
Acetylornithine transaminase | N2-Acetyl-L-ornithine + 2-Oxoglutarate <=> N-Acetyl-L-glutamate 5-semialdehyde + L-Glutamate | cytosol | 2.6.1.11 | WP_019534875.1 | -
N-acetylornithine deacetylase | N-Acetyl-L-glutamate 5-semialdehyde + H2O => Acetate + L-Glutamate 5-semialdehyde | cytosol | - | - | -
L-glutamate 5-semialdehyde dehydratase (spontaneous) | L-Glutamate 5-semialdehyde => 1-Pyrroline-5-carboxylate + H+ + H2O | cytosol | - | none (spontaneous) | -
1-pyrroline-5-carboxylate dehydrogenase | 1-Pyrroline-5-carboxylate + 2 H2O + NAD+ => L-Glutamate + H+ + NADH | cytosol | 1.5.1.12 | WP_019533107.1 | -
Glutamate 5-kinase | ATP + L-Glutamate => ADP + L-Glutamate 5-phosphate | cytosol | 2.7.2.11 | WP_019533114.1 | -
Glutamate-5-semialdehyde dehydrogenase | L-Glutamate 5-phosphate + H+ + NADPH => L-Glutamate 5-semialdehyde + NADP+ + Phosphate | cytosol | 1.2.1.41 | WP_019533113.1 | -
2-keto-4-methylthiobutyrate transamination | L-Glutamate + 2-keto-4-methylthiobutyrate => 2-Oxoglutarate + L-Methionine | cytosol | 2.6.1.5, 2.6.1.57 | WP_019535525.1 | -
4-aminobutyrate transaminase | 4-Aminobutanoate + 2-Oxoglutarate => L-Glutamate + Succinic semialdehyde | cytosol | 2.6.1.19 | - | -
Succinate-semialdehyde dehydrogenase (NAD) | H2O + NAD+ + Succinic semialdehyde => 2 H+ + NADH + Succinate | cytosol | 1.2.1.24 | WP_019534780.1 or WP_019535415.1 | -
Succinate-semialdehyde dehydrogenase (NADP) | H2O + NADP+ + Succinic semialdehyde => 2 H+ + NADPH + Succinate | cytosol | 1.2.1.79 | WP_019535415.1 | -
Pyrroline-5-carboxylate reductase | 1-Pyrroline-5-carboxylate + 2 H+ + NADPH => NADP+ + L-Proline | cytosol | 1.5.1.2 | WP_019533112.1 or WP_019536067.1 | -

Subsystem: Arginine and proline metabolism